Organism: Glomus cerebriforme. Proteins placed by automatic annotation (unreviewed entries).

Sub-pathway: 5-amino-1-(5-phospho-D-ribosyl)imidazole from N(2)-formyl-N(1)-(5-phospho-D-ribosyl)glycinamide
Step 1 of 2: phosphoribosylformylglycinamidine synthase (EC 6.3.5.3). Genes: C1645_803694 (A0A397T869)
  N(2)-formyl-N(1)-(5-phospho-beta-D-ribosyl)glycinamide + L-glutamine + ATP + H2O = 2-formamido-N(1)-(5-O-phospho-beta-D-ribosyl)acetamidine + L-glutamate + ADP + phosphate + H(+) [RHEA:17129]
Step 2 of 2: phosphoribosylformylglycinamidine cyclo-ligase (EC 6.3.3.1); phosphoribosylamine--glycine ligase (EC 6.3.4.13). Genes: C1645_822108 (A0A397T5F4)
  2-formamido-N(1)-(5-O-phospho-beta-D-ribosyl)acetamidine + ATP = 5-amino-1-(5-phospho-beta-D-ribosyl)imidazole + ADP + phosphate + H(+) [RHEA:23032]
  5-phospho-beta-D-ribosylamine + glycine + ATP = N(1)-(5-phospho-beta-D-ribosyl)glycinamide + ADP + phosphate + H(+) [RHEA:17453]

Sub-pathway: 5-amino-1-(5-phospho-D-ribosyl)imidazole-4-carboxylate from 5-amino-1-(5-phospho-D-ribosyl)imidazole (carboxylase route)
Step 1 of 1: phosphoribosylaminoimidazole carboxylase (EC 4.1.1.21). Genes: C1645_770176 (A0A397SXB2)
  5-amino-1-(5-phospho-D-ribosyl)imidazole-4-carboxylate + H(+) = 5-amino-1-(5-phospho-beta-D-ribosyl)imidazole + CO2 [RHEA:10792]

Sub-pathway: 5-amino-1-(5-phospho-D-ribosyl)imidazole-4-carboxamide from 5-amino-1-(5-phospho-D-ribosyl)imidazole-4-carboxylate
Step 2 of 2: adenylosuccinate lyase (EC 4.3.2.2). Genes: C1645_692631 (A0A397T5A8)
  (2S)-2-[5-amino-1-(5-phospho-beta-D-ribosyl)imidazole-4-carboxamido]succinate = 5-amino-1-(5-phospho-beta-D-ribosyl)imidazole-4-carboxamide + fumarate [RHEA:23920]
  N(6)-(1,2-dicarboxyethyl)-AMP = fumarate + AMP [RHEA:16853]

Sub-pathway: N(1)-(5-phospho-D-ribosyl)glycinamide from 5-phospho-alpha-D-ribose 1-diphosphate
Step 1 of 2: amidophosphoribosyltransferase (EC 2.4.2.14). Genes: C1645_878414 (A0A397SL42), C1645_691792 (A0A397T1F1)
  5-phospho-beta-D-ribosylamine + L-glutamate + diphosphate = 5-phospho-alpha-D-ribose 1-diphosphate + L-glutamine + H2O [RHEA:14905]

Not placed at a step:
Other members. Genes: C1645_690649 (A0A397T6T5), C1645_709528 (A0A397TDG7)

Pathway: IMP biosynthesis via de novo pathway (purine metabolism) in Glomus cerebriforme.
